Organism: Pacificibacter marinus. Proteins placed by automatic annotation (unreviewed entries).

Sub-pathway: (R)-lactate from methylglyoxal
Step 2 of 2: hydroxyacylglutathione hydrolase (EC 3.1.2.6). Genes: gloB (PAM7971_00098, A0A1Y5RAU3)
  an S-(2-hydroxyacyl)glutathione + H2O = a 2-hydroxy carboxylate + glutathione + H(+) [RHEA:21864]

Pathway: methylglyoxal degradation (secondary metabolite metabolism) in Pacificibacter marinus.
